Organism: Utricularia gibba
Source: MapMan bin assignment (PLAZA 5.0)

Genes assigned to this bin (2):
- unitig_52.g17649
- unitig_62.g23363

MapMan bin: Cellular respiration > oxidative phosphorylation > cytochrome c reductase complex > component cytochrome c1
Identifier: 2.4.3.2
Parent bin: Cellular respiration > oxidative phosphorylation > cytochrome c reductase complex
